# Inflammatory mediator regulation of TRP channels - Bos javanicus (banteng)
KEGG pathway bjv04750
Organism: Bos javanicus (banteng) (Eukaryotes > Animals > Mammals > Artiodactyla)
Projected from a reference pathway through KEGG orthologs, so not all of it need apply to this organism.
Only part of this genome's gene assignments is listed here.
Class: Organismal Systems > Sensory system

The TRP channels that exhibit a unique response to temperature have been given the name thermo-TRPs. Among all thermo- TRP channels, TRPV1-4, TRPM8, and TRPA1 are expressed in subsets of nociceptive dorsal root ganglion (DRG) neuron cell bodies including their peripheral and central projections. These channels can be modulated indirectly by inflammatory mediators such as PGE2, bradykinin, ATP, NGF, and proinflammatory cytokines that are generated during tissue injury. While the noxious heat receptor TRPV1 is sensitized (that is, their excitability can be increased) by post-translational modifications upon activation of G-protein coupled receptors (GPCRs) or tyrosine kinase receptors, the receptors for inflammatory mediators, the same action appears to mainly desensitize TRPM8, the main somatic innocuous cold sensor. This aforementioned sensitization could allow the receptor to become active at body temperature, so it not only contributes toward thermal hypersensitivity but also is possibly a substrate for ongoing persistent pain.

Interactions and regulation (reference wiring, genes placed by orthology):
* Key: -> activation, -| inhibition, => induced expression, =| repressed expression, --- binding, -+- dissociation, ..> indirect effect, -/- lost interaction, ... state change.
* Prostaglandin E2 -> PTGER2/PTGER4
* PTGER2/PTGER4 -> GNAS/133259478 [GNAS]
* GNAS/133259478 [GNAS] -> ADCY1 group (ADCY1, ADCY2, ADCY3, ADCY4, ADCY5, ADCY6, ADCY7, ADCY8, ADCY9)
* ADCY1 group -> 3',5'-Cyclic AMP
* 3',5'-Cyclic AMP -> PRKACB/PRKACA
* PRKACB/PRKACA -> TRPV1 (phosphorylation)
* PRKACB/PRKACA -> TRPV4 (indirect effect)
* PRKACB/PRKACA -| TRPM8 (indirect effect)
* Serotonin -> HTR2B/HTR2A
* HTR2B/HTR2A -> 133252724 [GNAQ]
* 133252724 [GNAQ] -> PLA2G4A group (PLA2G4A, PLA2G4B, PLA2G4E, PLA2G4D, PLA2G4F, PLA2G6); PLCB3 group (PLCB3, PLCB2, PLCB1, PLCB4)
* PLA2G4A group -> Arachidonate
* PLCB3 group -> D-myo-Inositol 1,4,5-trisphosphate; Diacylglycerol
* D-myo-Inositol 1,4,5-trisphosphate -> ITPR1/ITPR2
* Diacylglycerol -> PRKCE
* PRKCE -> PPP1CC/PPP1CA/PPP1CB; TRPV1
* PPP1CC/PPP1CA/PPP1CB -| TRPM8 (dephosphorylation)
* BDKRB1/BDKRB2 -> 133252724 [GNAQ]
* PLA2G4A group -> Arachidonate/(5Z,7E,9E,14Z,17Z)-Icosapentaenoate; Lysophospholipid
* Arachidonate/(5Z,7E,9E,14Z,17Z)-Icosapentaenoate -| TRPM8
* Lysophospholipid -> TRPM8
* 5,6-EET/8,9-EET -> TRPV4
* Diacylglycerol -> PRKCA group (PRKCA, PRKCB, PRKCG, PRKCD, PRKCE, PRKCQ)
* PRKCA group -> TRPV4 (phosphorylation)
* Histamine -> HRH1
* HRH1 -> 133252724 [GNAQ]
* ATP -> P2RY2
* P2RY2 -> 133252724 [GNAQ]
* Calcium cation -> PRKCE
* 12(S)-HPETE -> TRPV1
* H+ -> TRPV1; ASIC1/ASIC2/ASIC5
* Calcium cation -> TRPV1; 133233461 [CALM]
* 133233461 [CALM] -> CAMK2G group (CAMK2G, CAMK2B, CAMK2D, CAMK2A)
* CAMK2G group -> TRPV1 (phosphorylation)
* Capsaicin -> TRPV1
* 12(S)-HPETE/15(S)-HPETE/5(S)-HETE -> TRPV1
* Phorbol -> TRPV4
* IL1B -> IL1R1/IL1RAP
* IL1R1/IL1RAP -> MAP2K3 (indirect effect)
* MAP2K3 -> MAPK14 group (MAPK14, MAPK13, MAPK12, MAPK11, MAPK8, MAPK10, MAPK9)
* MAPK14 group -> TRPV1 (indirect effect)
* Resiniferatoxin -> TRPV1
* N-Arachidonyldopamine -> TRPV1
* Anandamide -> TRPV1
* Ethanol -> TRPV1
* (-)-Menthol -> TRPM8
* Icilin -> TRPM8
* 1,8-Cineole -> TRPM8
* NGF -> NTRK1
* NTRK1 -> PLCG1/PLCG2; PIK3CD group (PIK3CD, PIK3CA, PIK3CB, PIK3R1, PIK3R3, PIK3R2)
* PIK3CD group -> PRKCD
* PLCG1/PLCG2 -> Diacylglycerol; D-myo-Inositol 1,4,5-trisphosphate
* PRKCE -> TRPV1 (phosphorylation)
* TRPV1 -> TRPV1 (indirect effect)

Genes:
* ALOX12 (133232021): polyunsaturated fatty acid lipoxygenase ALOX12 isoform X1 [K00458; EC 1.13.11.31]
* PIK3CD (133227815): phosphatidylinositol-4,5-bisphosphate 3-kinase catalytic subunit alpha/beta/delta [K00922; EC 2.7.1.153]
* PIK3CA (133246704): phosphatidylinositol-4,5-bisphosphate 3-kinase catalytic subunit alpha/beta/delta [K00922; EC 2.7.1.153]
* PIK3CB (133249688): phosphatidylinositol-4,5-bisphosphate 3-kinase catalytic subunit alpha/beta/delta [K00922; EC 2.7.1.153]
* PLCG1 (133259725): phosphatidylinositol phospholipase C, gamma-1 [K01116; EC 3.1.4.11]
* 133233461: calmodulin-alpha-like [K02183]
* NGF (133243387): nerve growth factor, beta [K02582]
* PIK3R1 (133233505): phosphoinositide-3-kinase regulatory subunit alpha/beta/delta [K02649]
* PIK3R3 (133244661): phosphoinositide-3-kinase regulatory subunit alpha/beta/delta [K02649]
* PIK3R2 (133250392): phosphoinositide-3-kinase regulatory subunit alpha/beta/delta [K02649]
* PRKCA (133232989): classical protein kinase C alpha type [K02677; EC 2.7.11.13]
* NTRK1 (133239288): neurotrophic tyrosine kinase receptor type 1 [K03176; EC 2.7.10.1]
* BDKRB1 (133234560): bradykinin receptor B1 [K03915]
* BDKRB2 (133234561): bradykinin receptor B2 [K03916]
* HRH1 (133235520): histamine receptor H1 [K04149]
* HTR2B (133230502): 5-hydroxytryptamine receptor 2 [K04157]
* HTR2A (133258215): 5-hydroxytryptamine receptor 2 [K04157]
* PTGER2 (133255626): prostaglandin E receptor 2 [K04259]
* PTGER4 (133233646): prostaglandin E receptor 4 [K04261]
* P2RY2 (133226821): P2Y purinoceptor 2 [K04269]
* PRKACB (133244383): protein kinase A [K04345; EC 2.7.11.11]
* PRKACA (133250541): protein kinase A [K04345; EC 2.7.11.11]
* IL1R1 (133256751): interleukin 1 receptor type I [K04386]
* MAP2K3 (133232201): mitogen-activated protein kinase kinase 3 [K04432; EC 2.7.12.2]
* MAPK8 (133240572): mitogen-activated protein kinase 8/9/10 (c-Jun N-terminal kinase) [K04440; EC 2.7.11.24]
* MAPK10 (133249809): mitogen-activated protein kinase 8/9/10 (c-Jun N-terminal kinase) [K04440; EC 2.7.11.24]
* MAPK9 (133250268): mitogen-activated protein kinase 8/9/10 (c-Jun N-terminal kinase) [K04440; EC 2.7.11.24]
* MAPK14 (133236154): p38 MAP kinase [K04441; EC 2.7.11.24]
* MAPK13 (133236156): p38 MAP kinase [K04441; EC 2.7.11.24]
* MAPK12 (133248575): p38 MAP kinase [K04441; EC 2.7.11.24]
* MAPK11 (133248576): p38 MAP kinase [K04441; EC 2.7.11.24]
* CAMK2G (133240489): calcium/calmodulin-dependent protein kinase (CaM kinase) II [K04515; EC 2.7.11.17]
* CAMK2B (133246298): calcium/calmodulin-dependent protein kinase (CaM kinase) II [K04515; EC 2.7.11.17]
* CAMK2D (133249236): calcium/calmodulin-dependent protein kinase (CaM kinase) II [K04515; EC 2.7.11.17]
* CAMK2A (133251484): calcium/calmodulin-dependent protein kinase (CaM kinase) II [K04515; EC 2.7.11.17]
* IL1B (133257086): interleukin 1 beta [K04519]
* GNAS (133259475): guanine nucleotide-binding protein G(s) subunit alpha [K04632]
* 133259478: guanine nucleotide-binding protein G(s) subunit alpha [K04632]
* 133252724: guanine nucleotide-binding protein G(q) subunit alpha [K04634]
* IL1RAP (133245035): interleukin 1 receptor accessory protein [K04723]
* ASIC2 (133231813): acid-sensing ion channel 2 [K04828]
* ASIC1 (133247404): acid-sensing ion channel 1 [K04829]
* ASIC5 (133228467): acid-sensing ion channel 5 [K04832]
* ITPR1 (133235182): inositol 1,4,5-triphosphate receptor type 1 [K04958]
* ITPR2 (133247993): inositol 1,4,5-triphosphate receptor type 2 [K04959]
* TRPV4 (133228967): transient receptor potential cation channel subfamily V member 4 [K04973]
* TRPM8 (133244917): transient receptor potential cation channel subfamily M member 8 [K04983]
* TRPV1 (133231942): transient receptor potential cation channel subfamily V member 1 [K05222]
* IGF1 (133247811): insulin-like growth factor 1 [K05459]
* PLCB3 (133241372): phosphatidylinositol phospholipase C, beta [K05858; EC 3.1.4.11]
* PLCB2 (133256051): phosphatidylinositol phospholipase C, beta [K05858; EC 3.1.4.11]
* PLCB1 (133258896): phosphatidylinositol phospholipase C, beta [K05858; EC 3.1.4.11]
* PLCB4 (133258898): phosphatidylinositol phospholipase C, beta [K05858; EC 3.1.4.11]
* PLCG2 (133229919): phosphatidylinositol phospholipase C, gamma-2 [K05859; EC 3.1.4.11]
* PRKCD (133235316): novel protein kinase C delta type [K06068; EC 2.7.11.13]
* PPP1CC (133228825): serine/threonine-protein phosphatase PP1 catalytic subunit [K06269; EC 3.1.3.16]
* PPP1CA (133241533): serine/threonine-protein phosphatase PP1 catalytic subunit [K06269; EC 3.1.3.16]
* PPP1CB (133257280): serine/threonine-protein phosphatase PP1 catalytic subunit [K06269; EC 3.1.3.16]
* ADCY1 (133246280): adenylate cyclase 1 [K08041; EC 4.6.1.1]
* ADCY2 (133233764): adenylate cyclase 2 [K08042; EC 4.6.1.1]
* ADCY3 (133257352): adenylate cyclase 3 [K08043; EC 4.6.1.1]
* ADCY4 (133255752): adenylate cyclase 4 [K08044; EC 4.6.1.1]
* ADCY5 (133241582): adenylate cyclase 5 [K08045; EC 4.6.1.1]
* ADCY6 (133247454): adenylate cyclase 6 [K08046; EC 4.6.1.1]
* ADCY7 (133230152): adenylate cyclase 7 [K08047; EC 4.6.1.1]
* ADCY8 (133260332): adenylate cyclase 8 [K08048; EC 4.6.1.1]
* ADCY9 (133238190): adenylate cyclase 9 [K08049; EC 4.6.1.1]
* PLA2G4A (133228110): cytosolic phospholipase A2 [K16342; EC 3.1.1.4]
* PLA2G4B (133256098): cytosolic phospholipase A2 [K16342; EC 3.1.1.4]
* PLA2G4E (133256099): cytosolic phospholipase A2 [K16342; EC 3.1.1.4]
* PLA2G4D (133256108): cytosolic phospholipase A2 [K16342; EC 3.1.1.4]
* PLA2G4F (133256109): cytosolic phospholipase A2 [K16342; EC 3.1.1.4]
* PLA2G6 (133248378): calcium-independent phospholipase A2 [K16343; EC 3.1.1.4]
* PRKCE (133256961): novel protein kinase C epsilon type [K18050; EC 2.7.11.13]
* PRKCQ (133258978): novel protein kinase C theta type [K18052; EC 2.7.11.13]
* PRKCB (133238399): classical protein kinase C beta type [K19662; EC 2.7.11.13]
* PRKCG (133231035): classical protein kinase C gamma type [K19663; EC 2.7.11.13]
